Tetrahydrofolate biosynthesis in Kluyvera genomosp. 3

Class: Cofactor biosynthesis. Proteins placed by automatic annotation (unreviewed entries).

Sub-pathway: 2-amino-4-hydroxy-6-hydroxymethyl-7,8-dihydropteridine diphosphate from 7,8-dihydroneopterin triphosphate
Step 3 of 4: dihydroneopterin aldolase (EC 4.1.2.25); 7,8-dihydroneopterin epimerase (EC 5.1.99.8). Genes: folB (GY169_03565, A0A6G9RG70)
  7,8-dihydroneopterin = 6-hydroxymethyl-7,8-dihydropterin + glycolaldehyde [RHEA:10540]
  7,8-dihydroneopterin = 7,8-dihydromonapterin [RHEA:45328]

Sub-pathway: 7,8-dihydrofolate from 2-amino-4-hydroxy-6-hydroxymethyl-7,8-dihydropteridine diphosphate and 4-aminobenzoate
Step 1 of 2: dihydropteroate synthase (EC 2.5.1.15). Genes: folP (GY169_03085, A0A6G9RHP4)
  (7,8-dihydropterin-6-yl)methyl diphosphate + 4-aminobenzoate = 7,8-dihydropteroate + diphosphate [RHEA:19949]
Step 2 of 2: tetrahydrofolate synthase (EC 6.3.2.17); dihydrofolate synthase (EC 6.3.2.12). Genes: folC (GY169_07010, A0A6G9RHZ0)
  (6S)-5,6,7,8-tetrahydrofolyl-(gamma-L-Glu)(n) + L-glutamate + ATP = (6S)-5,6,7,8-tetrahydrofolyl-(gamma-L-Glu)(n+1) + ADP + phosphate + H(+) [RHEA:10580]
  7,8-dihydropteroate + L-glutamate + ATP = 7,8-dihydrofolate + ADP + phosphate + H(+) [RHEA:23584]
  (6R)-5,10-methylenetetrahydrofolyl-(gamma-L-Glu)(n) + L-glutamate + ATP = (6R)-5,10-methylenetetrahydrofolyl-(gamma-L-Glu)(n+1) + ADP + phosphate + H(+) [RHEA:51912]
  10-formyltetrahydrofolyl-(gamma-L-Glu)(n) + L-glutamate + ATP = 10-formyltetrahydrofolyl-(gamma-L-Glu)(n+1) + ADP + phosphate + H(+) [RHEA:51904]

Sub-pathway: 5,6,7,8-tetrahydrofolate from 7,8-dihydrofolate
Step 1 of 1: dihydrofolate reductase (EC 1.5.1.3). Genes: folA (GY169_19795, A0A6G9RQ05)
  (6S)-5,6,7,8-tetrahydrofolate + NADP(+) = 7,8-dihydrofolate + NADPH + H(+) [RHEA:15009]

Not placed at a step:
Other members. Genes: folK (GY169_19270, A0A6G9RPC1)
